Organism: Brachypodium distachyon
Source: MapMan bin assignment (PLAZA 5.0)

Genes assigned to this bin (1):
- LOC100822676 (ribonucleases P/MRP protein subunit POP1)

MapMan bin: RNA processing > ribonuclease activities > RNA-dependent RNase P complex > component POP1
Identifier: 16.6.3.1
Parent bin: RNA processing > ribonuclease activities > RNA-dependent RNase P complex
